Organism: Martelella mediterranea DSM 17316. Proteins placed by automatic annotation (unreviewed entries).

Sub-pathway: iminoaspartate from L-aspartate (oxidase route)
Step 1 of 1: L-aspartate oxidase (EC 1.4.3.16). Genes: nadB (Mame_00642, A0A1U9YX57)
  L-aspartate + O2 = iminosuccinate + H2O2 [RHEA:25876]

Sub-pathway: nicotinate D-ribonucleotide from nicotinate
Step 1 of 1: nicotinate phosphoribosyltransferase (EC 6.3.4.21). Genes: pncB (Mame_01305, A0A1U9YYZ5)
  5-phospho-alpha-D-ribose 1-diphosphate + nicotinate + ATP + H2O = nicotinate beta-D-ribonucleotide + ADP + phosphate + diphosphate [RHEA:36163]

Sub-pathway: quinolinate from iminoaspartate
Step 1 of 1: quinolinate synthase (EC 2.5.1.72). Genes: nadA (Mame_00641, A0A1U9YX51)
  iminosuccinate + dihydroxyacetone phosphate = quinolinate + phosphate + 2 H2O + H(+) [RHEA:25888]

Sub-pathway: nicotinate D-ribonucleotide from quinolinate
Step 1 of 1: nicotinate-nucleotide diphosphorylase (carboxylating) (EC 2.4.2.19). Genes: nadC (Mame_00643, A0A1U9YX49)
  nicotinate beta-D-ribonucleotide + CO2 + diphosphate = quinolinate + 5-phospho-alpha-D-ribose 1-diphosphate + 2 H(+) [RHEA:12733]

Sub-pathway: deamido-NAD(+) from nicotinate D-ribonucleotide
Step 1 of 1: nicotinate-nucleotide adenylyltransferase (EC 2.7.7.18). Genes: nadD (Mame_01757, A0A1U9Z072)
  nicotinate beta-D-ribonucleotide + ATP + H(+) = deamido-NAD(+) + diphosphate [RHEA:22860]

Sub-pathway: NAD(+) from deamido-NAD(+) (L-Gln route)
Step 1 of 1: NAD(+) synthase (glutamine-hydrolyzing) (EC 6.3.5.1). Genes: nadE (Mame_02408, A0A1U9Z219)
  deamido-NAD(+) + L-glutamine + ATP + H2O = L-glutamate + AMP + diphosphate + NAD(+) + H(+) [RHEA:24384]

Pathway: NAD(+) biosynthesis (cofactor biosynthesis) in Martelella mediterranea DSM 17316.
